# Venturia effusa albino

Carbohydrate-active enzymes of this genome, by CAZy family (locus or protein name [GenBank protein]).
Taxonomy ID: 50376
Lineage: cellular organisms; Eukaryota; Opisthokonta; Fungi; Dikarya; Ascomycota; saccharomyceta; Pezizomycotina; leotiomyceta; dothideomyceta; Dothideomycetes; Pleosporomycetidae; Venturiales; Venturiaceae; Venturia
Glycoside Hydrolases (GH) in 212 proteins; GlycosylTransferases (GT) in 100 proteins; Polysaccharide Lyases (PL) in 12 proteins; Carbohydrate Esterases (CE) in 48 proteins; Auxiliary Activitys (AA) in 61 proteins; Carbohydrate-Binding Modules (CBM) in 24 proteins

GH1 (2): FKW77_004873 [QDS68757.1]; FKW77_003663 [QDS77687.1]
GH2 (1): FKW77_005818 [QDS77809.1]
GH3 (12): FKW77_002008 [QDS68661.1]; FKW77_009202 [QDS69648.1]; FKW77_006532 [QDS67779.1]; FKW77_009091 [QDS70370.1]; FKW77_008868 (fragment) [QDS68965.1]; FKW77_010160 [QDS71883.1]; FKW77_009224 [QDS74050.1]; FKW77_003611 [QDS75422.1]; FKW77_007013 [QDS75093.1]; FKW77_007107 [QDS73887.1]; FKW77_003000 [QDS77227.1]; FKW77_010686 [QDS68320.1]
GH5 (12): FKW77_006491 [QDS72802.1]; FKW77_009066 [QDS74033.1]; FKW77_001658 [QDS75863.1]; FKW77_005230 [QDS70109.1]; FKW77_002635 [QDS71373.1]; FKW77_005858 [QDS72248.1]; FKW77_001058 [QDS69220.1]; FKW77_001249 [QDS73578.1]; FKW77_009783 [QDS71125.1]; FKW77_005508 [QDS77358.1]; FKW77_010191 [QDS68114.1]; FKW77_007268 [QDS70242.1]
GH6+GH131 (1): FKW77_004115 [QDS78106.1]
GH7 (2): FKW77_000767 [QDS76700.1]; FKW77_000280 [QDS73092.1]
GH10 (2): FKW77_001442 (fragment) [QDS75308.1]; FKW77_010288 [QDS71205.1]
GH11 (1): FKW77_009423 [QDS71795.1]
GH12 (1): FKW77_005447 [QDS67696.1]
GH13 (7): FKW77_009617 [QDS72458.1]; FKW77_006830 [QDS73863.1]; FKW77_002987 [QDS67548.1]; FKW77_004852 [QDS77754.1]; FKW77_006028 (fragment) [QDS74424.1]; FKW77_000355 [QDS74690.1]; FKW77_005469 [QDS72221.1]
GH13+GH133 (1): FKW77_004112 [QDS67612.1]
GH13+GT5 (3): FKW77_009995 [QDS69075.1]; FKW77_008195 [QDS68915.1]; FKW77_002461 [QDS69285.1]
GH15 (1): FKW77_009400 [QDS73511.1]
GH16 (14): FKW77_007099 [QDS74504.1]; FKW77_003258 [QDS73219.1]; FKW77_005245 (fragment) [QDS76036.1]; FKW77_006451 [QDS67775.1]; FKW77_007613 [QDS71653.1]; FKW77_009177 [QDS70381.1]; FKW77_001444 [QDS73126.1]; FKW77_009785 [QDS72463.1]; FKW77_009771 [QDS68056.1]; FKW77_008619 [QDS75758.1]; FKW77_001668 [QDS77584.1]; FKW77_000601 [QDS70621.1]; FKW77_003266 [QDS77245.1]; FKW77_001807 [QDS73613.1]
GH17 (6): FKW77_003231 [QDS71410.1]; FKW77_006201 (fragment) [QDS76091.1]; FKW77_001872 [QDS77173.1]; FKW77_009188 (fragment) [QDS69647.1]; FKW77_003206 [QDS74265.1]; FKW77_010658 [QDS68294.1]
GH18 (5): FKW77_010592 (fragment) [QDS68229.1]; FKW77_004810 [QDS71507.1]; FKW77_008730 [QDS72976.1]; FKW77_003860 (fragment) [QDS72125.1]; FKW77_009381 [QDS73509.1]
GH18+CBM18 (1): FKW77_006620 [QDS73846.1]
GH20 (1): FKW77_007744 [QDS71662.1]
GH24 (1): FKW77_006119 [QDS76536.1]
GH27 (3): FKW77_004936 [QDS72189.1]; FKW77_002637 [QDS77633.1]; FKW77_008431 [QDS73423.1]
GH27+CBM13 (1): FKW77_000775 [QDS74720.1]
GH27+CBMnc (1): FKW77_004773 [QDS73740.1]
GH28 (12): FKW77_010190 (fragment) [QDS68113.1]; FKW77_010065 [QDS68091.1]; FKW77_003892 [QDS68714.1]; FKW77_000528 (fragment) [QDS77093.1]; FKW77_002575 (Pgg1) [QDS74224.1]; FKW77_005968 [QDS77817.1]; FKW77_008185 [QDS71687.1]; FKW77_001696 [QDS71995.1]; FKW77_009618 [QDS73533.1]; FKW77_001704 [QDS76272.1]; FKW77_010101 (Pgx1) [QDS70489.1]; FKW77_004449 [QDS76924.1]
GH29 (1): FKW77_010635 [QDS68271.1]
GH30 (1): FKW77_004531 [QDS72161.1]
GH31 (5): FKW77_007806 [QDS75141.1]; FKW77_008653 [QDS71057.1]; FKW77_004166 [QDS77717.1]; FKW77_008479 [QDS75180.1]; FKW77_010537 [QDS69164.1]
GH32 (1): FKW77_003232 [QDS74267.1]
GH35 (3): FKW77_001280 [QDS73580.1]; FKW77_010438 [QDS68173.1]; FKW77_003497 [QDS74282.1]
GH36 (1): FKW77_010501 [QDS69155.1]
GH37 (1): FKW77_005446 [QDS72220.1]
GH38 (1): FKW77_010089 [QDS68095.1]
GH42 (1): FKW77_007979 [QDS76178.1]
GH43 (11): FKW77_008933 [QDS71740.1]; FKW77_000253 [QDS72529.1]; FKW77_005208 (fragment) [QDS73293.1]; FKW77_001373 [QDS71976.1]; FKW77_003146 [QDS78042.1]; FKW77_006674 [QDS75065.1]; FKW77_004311 [QDS72761.1]; FKW77_001730 [QDS71309.1]; FKW77_008906 [QDS73458.1]; FKW77_006706 [QDS75620.1]; FKW77_010261 [QDS70516.1]
GH43+CBM35 (2): FKW77_002808 [QDS74835.1]; FKW77_005091 [QDS69413.1]
GH45 (1): FKW77_000327 [QDS75814.1]
GH47 (9): FKW77_003744 [QDS71450.1]; FKW77_010468 [QDS69807.1]; FKW77_008465 [QDS76213.1]; FKW77_004147 [QDS74916.1]; FKW77_004462 (fragment) [QDS78129.1]; FKW77_000025 [QDS72501.1]; FKW77_008255 (fragment) [QDS68919.1]; FKW77_008799 (fragment) [QDS73448.1]; FKW77_007310 [QDS72860.1]
GH51 (2): FKW77_001598 (fragment) [QDS77580.1]; FKW77_007706 [QDS73923.1]
GH53 (1): FKW77_006400 [QDS74448.1]
GH55 (1): FKW77_000507 [QDS77507.1]
GH63 (2): FKW77_000160 [QDS76668.1]; FKW77_002221 [QDS72032.1]
GH64 (4): FKW77_006730 [QDS73855.1]; FKW77_005596 [QDS70128.1]; FKW77_007138 [QDS74507.1]; FKW77_003301 [QDS74270.1]
GH65 (1): FKW77_002523 [QDS75376.1]
GH71 (2): FKW77_006819 [QDS76562.1]; FKW77_010081 [QDS72497.1]
GH72 (5): FKW77_009193 [QDS72429.1]; FKW77_000728 [QDS71935.1]; FKW77_005063 [QDS73282.1]; FKW77_002004 (Gel1) [QDS75880.1]; FKW77_002337 [QDS69948.1]
GH72+CBM43 (1): FKW77_001745 [QDS77965.1]
GH76 (8): FKW77_004591 [QDS72166.1]; FKW77_009861 [QDS74119.1]; FKW77_007255 [QDS71621.1]; FKW77_002708 [QDS72058.1]; FKW77_007491 [QDS76159.1]; FKW77_004680 [QDS74953.1]; FKW77_005917 [QDS70153.1]; FKW77_005889 [QDS76071.1]
GH78 (1): FKW77_006365 [QDS72270.1]
GH79 (1): FKW77_004697 [QDS74350.1]
GH81 (3): FKW77_005506 [QDS71549.1]; FKW77_003840 [QDS74901.1]; FKW77_004248 [QDS75982.1]
GH85+GH85 (1): FKW77_004772 [QDS76933.1]
GH92 (3): FKW77_006852 (fragment) [QDS75634.1]; FKW77_005545 [QDS77795.1]; FKW77_001551 [QDS71300.1]
GH93 (1): FKW77_005899 [QDS75565.1]
GH95 (1): FKW77_009491 [QDS69007.1]
GH105 (3): FKW77_005740 [QDS76062.1]; FKW77_008377 [QDS73972.1]; FKW77_001519 [QDS76750.1]
GH114 (7): FKW77_005952 (fragment) [QDS68797.1]; FKW77_003656 (fragment) [QDS70760.1]; FKW77_000852 [QDS77912.1]; FKW77_010172 (fragment) [QDS69095.1]; FKW77_004155 [QDS72756.1]; FKW77_008986 [QDS72999.1]; FKW77_010471 [QDS69147.1]
GH115 (1): FKW77_004990 [QDS74967.1]
GH125 (2): FKW77_001943 [QDS73151.1]; FKW77_000559 [QDS69206.1]
GH128 (5): FKW77_004676 [QDS72173.1]; FKW77_005056 [QDS78158.1]; FKW77_010142 [QDS69752.1]; FKW77_001892 [QDS71318.1]; FKW77_008023 [QDS71676.1]
GH132 (2): FKW77_010158 [QDS69754.1]; FKW77_003360 [QDS75954.1]
GH135 (4): FKW77_004551 [QDS69384.1]; FKW77_002518 [QDS78008.1]; FKW77_002509 [QDS78007.1]; FKW77_003642 [QDS70759.1]
GH152 (2): FKW77_009650 [QDS74096.1]; FKW77_003879 [QDS77702.1]
GHnc (12): FKW77_002307 [QDS75362.1]; FKW77_003240 [QDS76365.1]; FKW77_010196 [QDS71890.1]; FKW77_005085 [QDS73283.1]; FKW77_004091 (fragment) [QDS72751.1]; FKW77_006557 [QDS67780.1]; FKW77_008685 [QDS73997.1]; FKW77_007047 [QDS70222.1]; FKW77_000758 [QDS71939.1]; FKW77_008874 [QDS75203.1]; FKW77_008483 [QDS75746.1]; FKW77_004681 (fragment) [QDS70074.1]
GT1 (7): FKW77_008062 [QDS67885.1]; FKW77_009183 [QDS71101.1]; FKW77_006803 [QDS76560.1]; FKW77_010548 [QDS68200.1]; FKW77_010779 [QDS68412.1]; FKW77_005732 [QDS71559.1]; FKW77_006925 [QDS77053.1]
GT2 (12): FKW77_004623 [QDS70805.1]; FKW77_001999 [QDS74788.1]; FKW77_010531 [QDS68194.1]; FKW77_001172 [QDS70668.1]; FKW77_006966 [QDS69504.1]; FKW77_004929 (Dpm1) [QDS75506.1]; FKW77_005459 [QDS67697.1]; FKW77_001066 [QDS71957.1]; FKW77_005571 [QDS68780.1]; FKW77_001205 [QDS70669.1]; FKW77_007321 [QDS67832.1]; FKW77_006705 (Chs4) [QDS67793.1]
GT3 (1): FKW77_010302 (Gsy1) [QDS69117.1]
GT4 (8): FKW77_004222 [QDS72759.1]; FKW77_003938 [QDS73235.1]; FKW77_002761 (Gpi3) [QDS77641.1]; FKW77_005561 [QDS77796.1]; FKW77_003199 [QDS69987.1]; FKW77_003684 [QDS70762.1]; FKW77_010216 [QDS69102.1]; FKW77_002068 (Alg11) [QDS76296.1]
GT8 (10): FKW77_000122 [QDS71243.1]; FKW77_009178 [QDS73023.1]; FKW77_005753 [QDS76063.1]; FKW77_005777 [QDS76515.1]; FKW77_000723 [QDS73104.1]; FKW77_001914 [QDS73620.1]; FKW77_005190 (fragment) [QDS70842.1]; FKW77_006073 (fragment) [QDS71582.1]; FKW77_008304 [QDS71694.1]; FKW77_004128 [QDS76417.1]
GT15 (3): FKW77_007301 [QDS73377.1]; FKW77_001445 [QDS75850.1]; FKW77_007311 [QDS68856.1]
GT20 (3): FKW77_005455 [QDS78182.1]; FKW77_002871 [QDS72670.1]; FKW77_010206 [QDS71892.1]
GT21 (1): FKW77_004656 [QDS68745.1]
GT22 (4): FKW77_009586 [QDS71809.1]; FKW77_004345 [QDS70063.1]; FKW77_007146 (fragment) [QDS76582.1]; FKW77_009286 [QDS67991.1]
GT24 (1): FKW77_009373 [QDS71787.1]
GT32 (2): FKW77_006034 [QDS70160.1]; FKW77_001039 [QDS69219.1]
GT33 (1): FKW77_005804 [QDS71563.1]
GT34 (4): FKW77_009426 [QDS70406.1]; FKW77_003084 [QDS75934.1]; FKW77_006437 [QDS73831.1]; FKW77_010399 (fragment) [QDS68167.1]
GT35 (1): FKW77_006797 (Gph1) [QDS70936.1]
GT39 (3): FKW77_006356 [QDS67765.1]; FKW77_000888 [QDS76708.1]; FKW77_010800 [QDS68433.1]
GT41 (1): FKW77_003746 [QDS70763.1]
GT48 (1): FKW77_001771 [QDS77966.1]
GT50 (1): FKW77_009502 (Gpi14) [QDS69008.1]
GT57 (2): FKW77_003091 (Alg8) [QDS74851.1]; FKW77_010826 [QDS68459.1]
GT58 (1): FKW77_000570 [QDS73095.1]
GT59 (1): FKW77_008093 [QDS76643.1]
GT61 (1): FKW77_009071 (fragment) [QDS73478.1]
GT62 (3): FKW77_000687 [QDS76239.1]; FKW77_000248 (Anp1) [QDS73089.1]; FKW77_005396 [QDS76045.1]
GT66 (1): FKW77_010749 (Stt3) [QDS68382.1]
GT69 (2): FKW77_007139 [QDS73889.1]; FKW77_005909 [QDS68793.1]
GT71 (1): FKW77_001292 (fragment) [QDS77562.1]
GT76 (1): FKW77_007505 [QDS75123.1]
GT90 (2): FKW77_008320 [QDS69583.1]; FKW77_009614 [QDS74092.1]
GTnc (18): FKW77_010876 [QDS68509.1]; FKW77_009240 [QDS67986.1]; FKW77_000569 [QDS70620.1]; FKW77_009162 [QDS70380.1]; FKW77_005955 [QDS70880.1]; FKW77_005699 [QDS75010.1]; FKW77_005398 [QDS70123.1]; FKW77_000328 [QDS71905.1]; FKW77_002426 [QDS69952.1]; FKW77_004497 [QDS74940.1]; FKW77_001924 [QDS72013.1]; FKW77_007120 [QDS68839.1]; FKW77_004538 [QDS68738.1]; FKW77_007925 [QDS72340.1]; FKW77_000707 (fragment) [QDS73103.1]; FKW77_004119 [QDS73247.1]; FKW77_007167 [QDS70957.1]; FKW77_002063 (fragment) [QDS76295.1]
PL1 (5): FKW77_007171 [QDS76584.1]; FKW77_004998 [QDS67669.1]; FKW77_000699 [QDS74715.1]; FKW77_003377 [QDS72093.1]; FKW77_001723 [QDS77588.1]
PL3 (1): FKW77_008521 [QDS76217.1]
PL4 (5): FKW77_000300 (fragment) [QDS67432.1]; FKW77_006790 [QDS76559.1]; FKW77_001840 [QDS74173.1]; FKW77_008307 [QDS73413.1]; FKW77_010159 [QDS70498.1]
PL26 (1): FKW77_001480 (fragment) [QDS74154.1]
CE1 (4): FKW77_001789 [QDS75324.1]; FKW77_001566 [QDS74769.1]; FKW77_003312 [QDS75419.1]; FKW77_002902 [QDS70728.1]
CE4 (2): FKW77_001848 [QDS71316.1]; FKW77_009301 [QDS70394.1]
CE5 (26): FKW77_009712 (fragment) [QDS68046.1]; FKW77_010136 [QDS70494.1]; FKW77_000475 [QDS77505.1]; FKW77_007602 (fragment) [QDS69533.1]; FKW77_006720 (fragment) [QDS77849.1]; FKW77_001944 [QDS77178.1]; FKW77_008324 [QDS72370.1]; FKW77_002377 [QDS69282.1]; FKW77_010218 (fragment) [QDS69763.1]; FKW77_009495 [QDS73520.1]; FKW77_002665 [QDS76332.1]; FKW77_006414 (fragment) [QDS74449.1]; FKW77_001236 [QDS77557.1]; FKW77_001513 [QDS77950.1]; FKW77_003179 [QDS78045.1]; FKW77_008947 [QDS73463.1]; FKW77_006479 [QDS70915.1]; FKW77_009429 [QDS71796.1]; FKW77_009148 [QDS73483.1]; FKW77_009550 (fragment) [QDS69670.1]; FKW77_008370 [QDS72374.1]; FKW77_003109 [QDS78038.1]; FKW77_001605 (fragment) [QDS72607.1]; FKW77_000671 [QDS70627.1]; FKW77_010856 (fragment) [QDS68489.1]; FKW77_009838 [QDS71838.1]
CE8 (2): FKW77_003019 [QDS74253.1]; FKW77_005820 (fragment) [QDS75564.1]
CE9 (1): FKW77_005411 [QDS73778.1]
CE12 (4): FKW77_003605 (fragment) [QDS73720.1]; FKW77_001690 (fragment) [QDS73604.1]; FKW77_005649 [QDS69453.1]; FKW77_000749 [QDS77907.1]
CE16 (3): FKW77_010752 [QDS68385.1]; FKW77_004491 [QDS70071.1]; FKW77_009558 (fragment) [QDS69671.1]
CEnc (1): FKW77_007829 [QDS70277.1]
AA1 (13): FKW77_010717 [QDS68351.1]; FKW77_010455 [QDS68174.1]; FKW77_009111 [QDS70373.1]; FKW77_004286 (fragment) [QDS76429.1]; FKW77_008886 [QDS68968.1]; FKW77_000023 [QDS77480.1]; FKW77_006493 [QDS68826.1]; FKW77_003488 [QDS70754.1]; FKW77_004127 [QDS72137.1]; FKW77_005840 [QDS68790.1]; FKW77_007202 [QDS75104.1]; FKW77_008905 [QDS69625.1]; FKW77_003999 [QDS75973.1]
AA2 (9): FKW77_010636 [QDS68272.1]; FKW77_007905 [QDS72918.1]; FKW77_003621 [QDS77259.1]; FKW77_000610 [QDS75246.1]; FKW77_006863 [QDS75635.1]; FKW77_009602 [QDS69023.1]; FKW77_004717 [QDS75494.1]; FKW77_002627 [QDS77202.1]; FKW77_002224 [QDS74803.1]
AA3 (15): FKW77_002449 [QDS69953.1]; FKW77_007519 [QDS74529.1]; FKW77_005121 [QDS74375.1]; FKW77_001825 [QDS77171.1]; FKW77_001422 [QDS68623.1]; FKW77_004259 [QDS73255.1]; FKW77_008120 [QDS75720.1]; FKW77_007045 [QDS73883.1]; FKW77_008946 [QDS72994.1]; FKW77_009740 (Aox1_1) [QDS71826.1]; FKW77_001781 [QDS75323.1]; FKW77_005067 [QDS75516.1]; FKW77_000088 [QDS74129.1]; FKW77_002236 [QDS72033.1]; FKW77_001981 [QDS77604.1]
AA5 (2): FKW77_008583 [QDS72388.1]; FKW77_010733 [QDS68366.1]
AA6 (1): FKW77_010785 [QDS68418.1]
AA8 (1): FKW77_001086 [QDS75284.1]
AA8+AA3 (1): FKW77_003452 [QDS72710.1]
AA9 (10): FKW77_000014 [QDS67420.1]; FKW77_005758 (fragment) [QDS75016.1]; FKW77_006222 (fragment) [QDS77831.1]; FKW77_008371 [QDS73418.1]; FKW77_001265 (fragment) [QDS73579.1]; FKW77_002553 (fragment) [QDS77628.1]; FKW77_008123 [QDS68914.1]; FKW77_003429 [QDS76861.1]; FKW77_002664 [QDS74230.1]; FKW77_006543 [QDS73331.1]
AA11 (4): FKW77_007954 [QDS74558.1]; FKW77_010454 [QDS70561.1]; FKW77_002254 [QDS73639.1]; FKW77_010383 [QDS69131.1]
AA12 (2): FKW77_009150 [QDS70378.1]; FKW77_004727 [QDS74351.1]
AA16 (1): FKW77_003249 [QDS73218.1]
AA16+CBM1 (1): FKW77_001197 [QDS75289.1]
CBM1+GH45 (1): FKW77_010037 (fragment) [QDS72490.1]
CBM12 (1): FKW77_006845 [QDS74481.1]
CBM18+CE4 (1): FKW77_002938 [QDS74246.1]
CBM18+GH16 (1): FKW77_010152 [QDS70497.1]
CBM21 (1): FKW77_002105 [QDS74794.1]
CBM21+GH15 (1): FKW77_001152 [QDS68606.1]
CBM48 (1): FKW77_000107 (fragment) [QDS70593.1]
CBM48+GH13 (1): FKW77_003049 [QDS76835.1]
CBM50+CBM50+CBM50 (1): FKW77_006374 [QDS73324.1]
CBM52 (1): FKW77_010348 [QDS69783.1]
CBM63 (1): FKW77_000694 [QDS73102.1]
CBM87+CE18 (4): FKW77_004178 [QDS72757.1]; FKW77_000823 [QDS77911.1]; FKW77_005623 [QDS77798.1]; FKW77_003666 [QDS70761.1]
CBMnc (1): FKW77_009925 [QDS70458.1]
CBMnc+GH78 (1): FKW77_008344 [QDS72372.1]